2666100.4 (emmamglass/PATHGENN): Fatty acid elongation
Organism: Neisseria brasiliensis
7 reactions and 1 gene.
The model file names no subsystems; reactions are grouped by the subsystem or pathway that their identifiers have in BiGG, VMH, KEGG or MetaCyc, so a group may be only a fragment of its pathway.
Gene identifiers with a prefix, such as dex:HWD60_13890, appear to be sequence matches in KEGG and can belong to other species.

- (S)-Hydroxyoctanoyl-CoA ⇌ (2E)-Octenoyl-CoA + H2O in the cytosol. Enoyl-Coa Hydratase (C8:0) (EC 4.2.1.17, 4.2.1.74), encoded by dex:HWD60_13890.
- (S)-Hydroxyhexanoyl-CoA ⇌ (2E)-Hexenoyl-CoA + H2O in the cytosol. Enoyl-Coa Hydratase (C6:0) (EC 4.2.1.-, 4.2.1.17, 4.2.1.74), encoded by dex:HWD60_13890.
- (S)-3-Hydroxytetradecanoyl-CoA ⇌ (2E)-Tetradecenoyl-CoA + H2O in the cytosol. Enoyl-Coa Hydratase (C14:0) (EC 4.2.1.17, 4.2.1.74), encoded by dex:HWD60_13890.
- (S)-3-Hydroxydodecanoyl-CoA ⇌ (2E)-Dodecenoyl-CoA + H2O in the cytosol. Enoyl-Coa Hydratase (C12:0) (EC 4.2.1.17, 4.2.1.74), encoded by dex:HWD60_13890.
- (S)-Hydroxydecanoyl-CoA ⇌ (2E)-Decenoyl-CoA + H2O in the cytosol. Enoyl-Coa Hydratase (C10:0) (EC 4.2.1.17, 4.2.1.74), encoded by dex:HWD60_13890.
- (S)-3-Hydroxyacyl-CoA ⇌ trans-2-Enoyl-CoA + H2O in the cytosol. (3S)-3-Hydroxyacyl-CoA hydro-lyase (EC 4.2.1.-, 4.2.1.134, 4.2.1.17), encoded by dex:HWD60_13890.
- (S)-3-Hydroxyhexadecanoyl-CoA ⇌ (2E)-Hexadecenoyl-CoA + H2O in the cytosol. Enoyl-Coa Hydratase (C16:0) (EC 4.2.1.17, 4.2.1.74), encoded by dex:HWD60_13890.